Propanoate metabolism - Streptomyces stoeckheimensis
KEGG pathway ssto00640
Organism: Streptomyces stoeckheimensis (Prokaryotes > Bacteria > Actinomycetota > Streptomyces)
Projected from a reference pathway through KEGG orthologs, so not all of it need apply to this organism.
Only part of this genome's gene assignments is listed here.
Class: Metabolism > Carbohydrate metabolism

Reactions:
- Propenoyl-CoA <=> 3-Hydroxypropionyl-CoA. 3-Hydroxypropionyl-CoA <=> Propenoyl-CoA + H2O (R03045, EC 4.2.1.17). Catalysed by enoyl-CoA hydratase: ACE1OC_12920.
- (R)-Methylmalonyl-CoA <=> Succinyl-CoA (R00833, EC 5.4.99.2). Catalysed by methylmalonyl-CoA mutase, N-terminal domain: ACE1OC_00450.
- (Z)-But-2-ene-1,2,3-tricarboxylate <=> (2S,3R)-3-Hydroxybutane-1,2,3-tricarboxylate. (2S,3R)-3-Hydroxybutane-1,2,3-tricarboxylate <=> (Z)-But-2-ene-1,2,3-tricarboxylate + H2O (R04425, EC 4.2.1.99). Catalysed by aconitate hydratase A / 2-methylisocitrate dehydratase: acnA (ACE1OC_10180).
- Propanoyl-CoA <=> Propionyladenylate. Propionyladenylate + CoA <=> AMP + Propanoyl-CoA (R00926, EC 6.2.1.1). Catalysed by acetyl-CoA synthetase: acs (ACE1OC_18675).
- Propionyladenylate <=> Propanoate. ATP + Propanoate <=> Diphosphate + Propionyladenylate (R01354, EC 6.2.1.1). Catalysed by acetyl-CoA synthetase: acs.
- Propanoyl phosphate <=> Propanoyl-CoA. Propanoyl-CoA + Orthophosphate <=> Propanoyl phosphate + CoA (R00921, EC 2.3.1.8). Catalysed by phosphate acetyltransferase: pta (ACE1OC_13090).
- 2-Oxobutanoate <=> Propanoyl-CoA. 2-Oxobutanoate + CoA <=> Propanoyl-CoA + Formate (R06987, EC 2.3.1.54). Catalysed by formate C-acetyltransferase: pflB (ACE1OC_24270).
- Thiamin diphosphate + 2-Oxobutanoate => 2-(alpha-Hydroxypropyl)thiamine diphosphate. 2-Oxobutanoate + Thiamin diphosphate <=> 2-(alpha-Hydroxypropyl)thiamine diphosphate + CO2 (R10996, EC 1.2.4.4). Catalysed by 2-oxoisovalerate dehydrogenase E1 component subunit alpha: pdhA (ACE1OC_20095), pdhA (ACE1OC_20190); 2-oxoisovalerate dehydrogenase E1 component subunit beta: ACE1OC_20185.
- 2-(alpha-Hydroxypropyl)thiamine diphosphate + Enzyme N6-(lipoyl)lysine <=> Enzyme N6-(S-propyldihydrolipoyl)lysine + Thiamin diphosphate (R10997, EC 1.2.4.4). Catalysed by 2-oxoisovalerate dehydrogenase E1 component subunit alpha: pdhA; 2-oxoisovalerate dehydrogenase E1 component subunit beta: ACE1OC_20185.
- Enzyme N6-(S-propyldihydrolipoyl)lysine => Enzyme N6-(dihydrolipoyl)lysine + Propanoyl-CoA. Propanoyl-CoA + Enzyme N6-(dihydrolipoyl)lysine <=> CoA + Enzyme N6-(S-propyldihydrolipoyl)lysine (R10998, EC 2.3.1.168). Catalysed by 2-oxoisovalerate dehydrogenase E2 component (dihydrolipoyl transacylase): ACE1OC_20085.
- Enzyme N6-(dihydrolipoyl)lysine => Enzyme N6-(lipoyl)lysine. Enzyme N6-(dihydrolipoyl)lysine + NAD+ <=> Enzyme N6-(lipoyl)lysine + NADH + H+ (R07618, EC 1.8.1.4). Catalysed by dihydrolipoyl dehydrogenase: lpdA (ACE1OC_29075), lpdA (ACE1OC_37190).
- beta-Alanine <=> 3-Oxopropanoate. beta-Alanine + 2-Oxoglutarate <=> 3-Oxopropanoate + L-Glutamate (R00908, EC 2.6.1.19). Catalysed by 4-aminobutyrate aminotransferase / (S)-3-amino-2-methylpropionate transaminase / 5-aminovalerate transaminase: gabT (ACE1OC_11835).
- Succinate <=> Succinyl-CoA. ATP + Succinate + CoA <=> ADP + Orthophosphate + Succinyl-CoA (R00405, EC 6.2.1.5). Catalysed by succinyl-CoA synthetase alpha subunit: sucD (ACE1OC_16265); succinyl-CoA synthetase beta subunit: sucC (ACE1OC_16270).
